One subsystem of 2041044.6 (emmamglass/ProbioticsAndWomensHealth), a genome-scale metabolic model of Eubacterium maltosivorans: 9 reactions and 11 genes.
The model file names no subsystems; reactions are grouped by the subsystem or pathway that their identifiers have in BiGG, VMH, KEGG or MetaCyc, so a group may be only a fragment of its pathway.
Identifiers like emt:CPZ25_006815 are KEGG genes, often of other species, which seem to stand in for this genome's matching genes.

- Toxopyrimidine + ATP <=> ADP + H+ + 4-Amino-5-phosphomethyl-2-methylpyrimidine in the cytosol. Hydroxymethylpyrimidine Kinase (Phosphorylating) (EC 2.7.1.49), encoded by emt:CPZ25_006815.
- 4-Amino-5-phosphomethyl-2-methylpyrimidine + ATP <=> 4-Amino-2-methyl-5-diphosphomethylpyrimidine + ADP in the cytosol. Hydroxymethylpyrimidine Phosphokinase (EC 2.7.4.7), encoded by emt:CPZ25_006815.
- 4-Methyl-5--2-phosphoethyl-thiazole + H+ + 4-Amino-2-methyl-5-diphosphomethylpyrimidine <=> PPi + Thiamine phosphate in the cytosol. Tmp-Ppase (EC 2.5.1.3), encoded by pbk:Back11_63430 or emt:CPZ25_006820.
- Thiamine phosphate + H2O => Thiamin + Phosphate + H+ in the cytosol. Rxnqt-4191.D (EC 3.1.3.-, 3.1.3.100, 3.1.3.2), encoded by emt:CPZ25_010095 or emt:CPZ25_000610 or psuu:Psuf_007680 or emt:CPZ25_006670.
- ATP + Thiamin <=> AMP + TPP + H+ in the cytosol. Thiamine Pyrophosphokinase (EC 2.7.6.2), encoded by emt:CPZ25_006665.
- TPP + H2O <=> Phosphate + H+ + Thiamine phosphate in the cytosol. Thiamin Diphosphate Phosphohydrolase (EC 3.6.1.15), encoded by emt:CPZ25_010095 or emt:CPZ25_000610 or psuu:Psuf_007680 or emt:CPZ25_006670.
- ATP + Thiamine phosphate => ADP + TPP in the cytosol. ATP:thiamin-phosphate phosphotransferase (EC 2.7.4.16), encoded by cwa:CwatDRAFT_1112.
- (2R,5Z)-4-methyl-5-[2-(phosphonatooxy)ethylidene]-2,5-dihydro-1,3-thiazole-2-carboxylate => 2-(2-Carboxy-4-methylthiazol-5-yl)ethyl phosphate in the cytosol. 2-(2-carboxy-4-methylthiazol-5-yl)ethyl phosphate isomerase (EC 5.3.99.10), encoded by emt:CPZ25_017210.
- 4-Methyl-5--2-hydroxyethyl-thiazole + ATP <=> ADP + H+ + 4-Methyl-5--2-phosphoethyl-thiazole in the cytosol. Hydroxyethylthiazole Kinase (EC 2.7.1.50), encoded by emt:CPZ25_006825.

Subsystem: Thiamine metabolism